Fatty acid biosynthesis in Marinobacter halophilus

Class: Lipid metabolism. Proteins placed by automatic annotation (unreviewed entries).

Member: enoyl-[acyl-carrier-protein] reductase (NADH) (EC 1.3.1.9). Genes: C7H08_14800 (A0A2T1K8B5)
  a 2,3-saturated acyl-[ACP] + NAD(+) = a (2E)-enoyl-[ACP] + NADH + H(+) [RHEA:10240]
Member: beta-ketoacyl-[acyl-carrier-protein] synthase III (EC 2.3.1.180). Genes: fabH (C7H08_14235, A0A2T1K803)
  malonyl-[ACP] + acetyl-CoA + H(+) = 3-oxobutanoyl-[ACP] + CO2 + CoA [RHEA:12080]
Member: 3-hydroxyacyl-[acyl-carrier-protein] dehydratase (EC 4.2.1.59). Genes: C7H08_07390 (A0A2T1KEM0)
  a (3R)-hydroxyacyl-[ACP] = a (2E)-enoyl-[ACP] + H2O [RHEA:13097]
Member: 3-oxoacyl-[acyl-carrier-protein] reductase (EC 1.1.1.100). Genes: fabG (C7H08_16355, A0A2T1K9G1), fabG (C7H08_11655, A0A2T1KES0)
  a (3R)-hydroxyacyl-[ACP] + NADP(+) = a 3-oxoacyl-[ACP] + NADPH + H(+) [RHEA:17397]
Member: beta-ketoacyl-[acyl-carrier-protein] synthase I (EC 2.3.1.41). Genes: C7H08_07395 (A0A2T1KEE7)
  a fatty acyl-[ACP] + malonyl-[ACP] + H(+) = a 3-oxoacyl-[ACP] + holo-[ACP] + CO2 [RHEA:22836]
  (3Z)-decenoyl-[ACP] + malonyl-[ACP] + H(+) = 3-oxo-(5Z)-dodecenoyl-[ACP] + holo-[ACP] + CO2 [RHEA:54940]
Member: beta-ketoacyl-[acyl-carrier-protein] synthase I (EC 2.3.1.41); beta-ketoacyl-[acyl-carrier-protein] synthase II (EC 2.3.1.179). Genes: fabF (C7H08_16345, A0A2T1K948)
  a fatty acyl-[ACP] + malonyl-[ACP] + H(+) = a 3-oxoacyl-[ACP] + holo-[ACP] + CO2 [RHEA:22836]
  (9Z)-hexadecenoyl-[ACP] + malonyl-[ACP] + H(+) = 3-oxo-(11Z)-octadecenoyl-[ACP] + holo-[ACP] + CO2 [RHEA:55040]
Other members. Genes: acpP (C7H08_16350, A0A2T1K966), C7H08_08440 (A0A2T1KEY1)
